# Protein export - Bifidobacterium adolescentis ATCC 15703
KEGG pathway bad03060
Organism: Bifidobacterium adolescentis ATCC 15703 (Prokaryotes > Bacteria > Actinomycetota > Bifidobacterium)
Genes are placed on KEGG's reference pathway by orthology. The organism may not use every step.
Class: Genetic Information Processing > Folding, sorting and degradation

## Genes
* secY (BAD_0341): preprotein translocase SecY subunit [K03076]
* secE (BAD_0245): preprotein translocase SecE subunit [K03073]
* secG (BAD_0833): protein-export membrane protein SecG [K03075]
* BAD_0806: hypothetical protein [K03210]
* oxaA (BAD_1628): membrane protein oxaA [K03217]
* secA1 (BAD_1020): preprotein translocase SecA subunit [K03070; EC 7.4.2.8]
* ffh (BAD_0211): signal recognition particle protein [K03106; EC 3.6.5.4]
* ftsY (BAD_0111): FtsY signal recognition particle [K03110]
* lspA (BAD_1132): possible lipoprotein signal peptidase [K03101; EC 3.4.23.36]
